TRNA-queuosine biosynthesis in Halomonas fontilapidosi

Class: tRNA modification. Proteins placed by automatic annotation (unreviewed entries).

Member: preQ1 synthase (EC 1.7.1.13). Genes: queF (FHR95_000628, A0A7W5DHM3)
  7-aminomethyl-7-carbaguanine + 2 NADP(+) = 7-cyano-7-carbaguanine + 2 NADPH + 3 H(+) [RHEA:13409]
Member: tRNA-guanosine(34) preQ1 transglycosylase (EC 2.4.2.29). Genes: tgt (FHR95_002392, A0A7W5GZZ4)
  7-aminomethyl-7-carbaguanine + guanosine(34) in tRNA = 7-aminomethyl-7-carbaguanosine(34) in tRNA + guanine [RHEA:24104]
Member: S-adenosylmethionine:tRNA ribosyltransferase-isomerase (EC 2.4.99.17). Genes: queA (FHR95_002391, A0A7W5DLD2)
  7-aminomethyl-7-carbaguanosine(34) in tRNA + S-adenosyl-L-methionine = epoxyqueuosine(34) in tRNA + adenine + L-methionine + 2 H(+) [RHEA:32155]
Member: epoxyqueuosine reductase (EC 1.17.99.6). Genes: queG (FHR95_002302, A0A7W5GYS6)
  epoxyqueuosine(34) in tRNA + AH2 = queuosine(34) in tRNA + A + H2O [RHEA:32159]
